A KEGG organism pathway
Organism: Corynebacterium axilliensis (Prokaryotes > Bacteria > Actinomycetota > Corynebacterium)
Genes are placed on KEGG's reference pathway by orthology. The organism may not use every step.
Only part of this genome's gene assignments is listed here.

Reactions
* Glycine => L-Serine. 5,10-Methylenetetrahydrofolate + Glycine + H2O <=> Tetrahydrofolate + L-Serine (R00945, EC 2.1.2.1). Catalysed by glycine hydroxymethyltransferase: glyA (ACKFR8_00940).
* Glycine => Ammonia. Glycine + Tetrahydrofolate + NAD+ <=> 5,10-Methylenetetrahydrofolate + Ammonia + CO2 + NADH + H+ (R01221, EC 1.4.1.27). Catalysed by dihydrolipoyl dehydrogenase: lpdA (ACKFR8_10275); glycine cleavage system T protein (aminomethyltransferase): gcvT (ACKFR8_04970).
* L-Glutamate => L-Glutamine. ATP + L-Glutamate + Ammonia <=> ADP + Orthophosphate + L-Glutamine (R00253, EC 6.3.1.2). Catalysed by glutamine synthetase: glnA (ACKFR8_05000).

This pathway is Glyoxylate and dicarboxylate metabolism - Corynebacterium axilliensis.
KEGG pathway caxi00630
Class: Metabolism > Carbohydrate metabolism
